# Lipid metabolism > lipid degradation > fatty acid degradation > glyoxylate cycle > acetate-malate shunt > peroxisomal acetyl-CoA synthetase (ACN/BZU)

Organism: Lonicera japonica
Source: MapMan bin assignment (PLAZA 5.0)

Genes assigned to this bin (2):
- Lj3C828T16
- Lj6A688T81

Identifier: 5.7.3.6.6.1
Parent bin: Lipid metabolism > lipid degradation > fatty acid degradation > glyoxylate cycle > acetate-malate shunt
